AMP biosynthesis via de novo pathway in Rhizobium etli CFN 42

Class: Purine metabolism. Proteins placed by automatic annotation (unreviewed entries).

Sub-pathway: AMP from IMP
Step 2 of 2: adenylosuccinate lyase (EC 4.3.2.2). Genes: purB (RHE_CH02273, Q2K7Y3)
  (2S)-2-[5-amino-1-(5-phospho-beta-D-ribosyl)imidazole-4-carboxamido]succinate = 5-amino-1-(5-phospho-beta-D-ribosyl)imidazole-4-carboxamide + fumarate [RHEA:23920]
  N(6)-(1,2-dicarboxyethyl)-AMP = fumarate + AMP [RHEA:16853]
